Cell wall organisation > callose > regulatory beta-1,3 glucanase (pdBG)
Citrus clementina, MapMan bin assignment (PLAZA 5.0)

Identifier: 21.7.2
Parent bin: Cell wall organisation > callose

Genes assigned to this bin (3):
- LOC18040076 (glucan endo-1,3-beta-glucosidase 2)
- LOC18051455 (glucan endo-1,3-beta-glucosidase 4)
- LOC18052672 (glucan endo-1,3-beta-glucosidase 3)
